L-valine degradation in Corynebacterium aurimucosum ATCC 700975

Class: Amino-acid degradation. Proteins placed by automatic annotation (unreviewed entries).

Member: 3-hydroxyisobutyrate dehydrogenase (EC 1.1.1.31). Genes: mmsB (cauri_0879, C3PF72)
  3-hydroxy-2-methylpropanoate + NAD(+) = 2-methyl-3-oxopropanoate + NADH + H(+) [RHEA:17681]
